Organism: Methanocorpusculum labreanum Z, genome GCF_000015765.1 (Euryarchaeota); 3 of 7 orthologous groups of one pathway present.

- Dcd, dCTP deaminase (COG0717; EC 3.5.4.13): MLAB_RS00400 (WP_011832454.1, 143 aa), MLAB_RS02860 (WP_011832918.1, 187 aa)
- ThyA, Thymidylate synthase (COG0207; EC 2.1.1.45): MLAB_RS00580 (WP_011832487.1, 239 aa)
- Tmk, Thymidylate kinase (COG0125; EC 2.7.4.9): MLAB_RS07070 (WP_011833704.1, 198 aa)
Not found in this genome: NrdD (COG1328), Dut (COG0756), Dut2 (COG4508), ThyX (COG1351)

Pathway or system: Thymidylate biosynthesis.
